FAD biosynthesis in Algoriphagus ornithinivorans

Class: Cofactor biosynthesis. Proteins placed by automatic annotation (unreviewed entries).

Sub-pathway: FAD from FMN
Step 1 of 1: FAD synthase (EC 2.7.7.2); riboflavin kinase (EC 2.7.1.26). Genes: SAMN04488519_102441 (A0A1I5CY60)
  FMN + ATP + H(+) = FAD + diphosphate [RHEA:17237]
  riboflavin + ATP = FMN + ADP + H(+) [RHEA:14357]
